Organism: Selaginella moellendorffii. PlantSEED functional roles with their genes and reactions; genes were assigned by protein similarity to curated Arabidopsis enzymes.

Histidinol-phosphate aminotransferase (EC 2.6.1.9)
  genes: 86787
  2-Oxoglutarate + L-histidinol-phosphate <=> L-Glutamate + imidazole acetol-phosphate
  2-Oxoglutarate + L-Tyrosine <=> L-Glutamate + p-hydroxyphenylpyruvate
ATP phosphoribosyltransferase (EC 2.4.2.17)
  genes: 173388
  ATP + H+ + PRPP => PPi + Phosphoribosyl-ATP
Phosphoribosyl-ATP pyrophosphatase (EC 3.6.1.31)
  genes: 138999, 89942, 409257
  H2O + Phosphoribosyl-ATP => PPi + 2 H+ + Phosphoribosyl-AMP
Phosphoribosyl-AMP cyclohydrolase (EC 3.5.4.19)
  genes: 138999, 89942, 409257
  H2O + Phosphoribosyl-AMP <=> phosphoribosylformiminoaicar-phosphate
Phosphoribosylformimino-5-aminoimidazole carboxamide ribotide isomerase (EC 5.3.1.16)
  genes: 123026, 121182, 110159
  phosphoribosylformiminoaicar-phosphate <=> phosphoribulosylformimino-AICAR-phosphate
Imidazole glycerol phosphate synthase amidotransferase subunit (EC 2.4.2.-)
  genes: 89407
  L-Glutamine + phosphoribulosylformimino-AICAR-phosphate => L-Glutamate + D-erythro-imidazol-glycerol-phosphate + AICAR
Imidazole glycerol phosphate synthase cyclase subunit (EC 4.1.3.-)
  genes: 89407
  L-Glutamine + phosphoribulosylformimino-AICAR-phosphate => L-Glutamate + D-erythro-imidazol-glycerol-phosphate + AICAR
Imidazoleglycerol-phosphate dehydratase (EC 4.2.1.19)
  genes: 227163
  D-erythro-imidazol-glycerol-phosphate => H2O + imidazole acetol-phosphate
Adenylosuccinate synthetase (EC 6.3.4.4)
  genes: 171442
  GTP + L-Aspartate + IMP <=> Phosphate + GDP + 2 H+ + Adenylosuccinate
Histidinol-phosphatase [alternative form] (EC 3.1.3.15)
  genes: 81253
  H2O + H+ + L-histidinol-phosphate => Phosphate + L-Histidinol
Histidinol dehydrogenase (EC 1.1.1.23)
  genes: 96440, 96933, 417335
  H2O + NAD + L-Histidinal => NADH + 3 H+ + L-Histidine
  NAD + L-Histidinol <=> NADH + 3 H+ + L-Histidinal

PlantSEED subsystem: Histidine Biosynthesis.
Class: Amino acids; Energy
MetaCyc pathways covered: L-histidine biosynthesis